# Valine, leucine and isoleucine degradation - Pyrodictium delaneyi
KEGG pathway pdl00280
Organism: Pyrodictium delaneyi (Prokaryotes > Archaea > Thermoproteota > Pyrodictium)
The steps and any description are KEGG's general ones. This genome's genes are matched to them by orthology.
Class: Metabolism > Amino acid metabolism

## Reactions
- Enzyme N6-(dihydrolipoyl)lysine => Enzyme N6-(lipoyl)lysine. Enzyme N6-(dihydrolipoyl)lysine + NAD+ <=> Enzyme N6-(lipoyl)lysine + NADH + H+ (R07618, EC 1.8.1.4). Catalysed by dihydrolipoyl dehydrogenase: Pyrde_0940.
- 3-Methylbutanoyl-CoA => 3-Methylcrotonyl-CoA. 3-Methylbutanoyl-CoA + FAD <=> 3-Methylcrotonyl-CoA + FADH2 (R04095, EC 1.3.8.7). Catalysed by acyl-CoA dehydrogenase: Pyrde_1521.
- (S)-2-Methylbutanoyl-CoA => 2-Methylbut-2-enoyl-CoA. (S)-2-Methylbutanoyl-CoA + Acceptor <=> 2-Methylbut-2-enoyl-CoA + Reduced acceptor (R03172, EC 1.3.8.7). Catalysed by acyl-CoA dehydrogenase: Pyrde_1521.
- Acetyl-CoA <=> Acetoacetyl-CoA. 2 Acetyl-CoA <=> CoA + Acetoacetyl-CoA (R00238, EC 2.3.1.9). Catalysed by acetyl-CoA C-acetyltransferase: Pyrde_0240, Pyrde_0426.
- Acetyl-CoA + Acetoacetyl-CoA => (S)-3-Hydroxy-3-methylglutaryl-CoA. (S)-3-Hydroxy-3-methylglutaryl-CoA + CoA <=> Acetyl-CoA + H2O + Acetoacetyl-CoA (R01978, EC 2.3.3.10). Catalysed by hydroxymethylglutaryl-CoA synthase: Pyrde_0239.
- 2-Methylpropanoyl-CoA => 2-Methylprop-2-enoyl-CoA. 2-Methylpropanoyl-CoA + Acceptor <=> 2-Methylprop-2-enoyl-CoA + Reduced acceptor (R02661, EC 1.3.8.7). Catalysed by acyl-CoA dehydrogenase: Pyrde_1521.
- (S)-3-Hydroxyisobutyrate <=> (S)-Methylmalonate semialdehyde. (S)-3-Hydroxyisobutyrate + NAD+ <=> (S)-Methylmalonate semialdehyde + NADH + H+ (R05066, EC 1.1.1.31). Catalysed by 3-hydroxyisobutyrate dehydrogenase: Pyrde_2013.
